# Coenzyme metabolism > FMN/FAD biosynthesis > riboflavin kinase

Organism: Ceratophyllum demersum
Source: MapMan bin assignment (PLAZA 5.0)

Genes assigned to this bin (1):
- CDE02G1461

Identifier: 7.10.9
Parent bin: Coenzyme metabolism > FMN/FAD biosynthesis
